Pathway: Oxidative phosphorylation - Mycoplasma leachii PG50
KEGG pathway mlc00190
Organism: Mycoplasma leachii PG50 (Prokaryotes > Bacteria > Mycoplasmatota > Mycoplasma)
The steps and any description are KEGG's general ones. This genome's genes are matched to them by orthology.
Class: Metabolism > Energy metabolism

## Genes
  atpA (MSB_A0131): ATP synthase F1, alpha subunit [K02111; EC 7.1.2.2, 7.2.2.1]
  MSB_A0370: ATP synthase F1, alpha subunit [K02111; EC 7.1.2.2, 7.2.2.1]
  atpD_1 (MSB_A0133): ATP synthase F1, beta subunit [K02112; EC 7.1.2.2, 7.2.2.1]
  atpD_2 (MSB_A0371): ATP synthase F1, beta subunit [K02112; EC 7.1.2.2, 7.2.2.1]
  atpG (MSB_A0132): ATP synthase F1, gamma subunit [K02115]
  atpH (MSB_A0130): ATP synthase F1, delta subunit [K02113]
  MSB_A0134: ATP synthase, Delta/Epsilon chain, beta-sandwich domain protein [K02114]
  MSB_A0127: ATP synthase, A subunit [K02108]
  atpF (MSB_A0129): ATP synthase F0, B subunit [K02109]
  atpE (MSB_A0128): ATP synthase F0, C subunit [K02110]
  ppa (MSB_A0585): inorganic diphosphatase [K01507; EC 3.6.1.1]

## Compounds on the reference map, across all species
H2O; ATP; NAD+; NADH; Oxygen; ADP; Orthophosphate; Diphosphate; Succinate; FMN; H+; Fumarate; Ubiquinol; Ubiquinone; Cytochrome c; Triphosphate

## Modules complete in this genome
  F-type ATPase, prokaryotes and chloroplasts (M00157)
